A KEGG organism pathway
Organism: Geomonas subterranea (Prokaryotes > Bacteria > Thermodesulfobacteriota > Geomonas)
The steps and any description are KEGG's general ones. This genome's genes are matched to them by orthology.

Genes
  recJ (KP001_06570): single-stranded-DNA-specific exonuclease RecJ [K07462; EC 3.1.-.-]
  KP001_17115: single-stranded DNA-binding protein [K03111]
  recF (KP001_16710): DNA replication/repair protein RecF [K03629]
  recO (KP001_08670): DNA repair protein RecO [K03584]
  recR (KP001_15720): recombination mediator RecR [K06187]
  recA (KP001_18890): recombinase RecA [K03553]
  polA (KP001_14620): DNA polymerase I [K02335; EC 2.7.7.7]
  ruvA (KP001_11460): Holliday junction branch migration protein RuvA [K03550]
  ruvB (KP001_11475): Holliday junction branch migration DNA helicase RuvB [K03551; EC 5.6.2.4]
  ruvC (KP001_11455): crossover junction endodeoxyribonuclease RuvC [K01159; EC 3.1.21.10]
  recG (KP001_04055): ATP-dependent DNA helicase RecG [K03655; EC 5.6.2.4]
  recB (KP001_14730): exodeoxyribonuclease V subunit beta [K03582; EC 3.1.11.5]
  KP001_00540: ATP-dependent RecD-like DNA helicase [K03581; EC 3.1.11.5]
  recD (KP001_14735): exodeoxyribonuclease V subunit alpha [K03581; EC 3.1.11.5]
  dnaE (KP001_10320): DNA polymerase III subunit alpha [K02337; EC 2.7.7.7]
  KP001_13775: DNA polymerase III subunit alpha [K02337; EC 2.7.7.7]
  dnaN (KP001_16715): DNA polymerase III subunit beta [K02338; EC 2.7.7.7]
  holA (KP001_12400): DNA polymerase III subunit delta [K02340; EC 2.7.7.7]
  holB (KP001_10935): DNA polymerase III subunit delta' [K02341; EC 2.7.7.7]
  KP001_06065: DNA polymerase III subunit epsilon [K02342; EC 2.7.7.7]
  priA (KP001_15570): primosomal protein N' [K04066; EC 5.6.2.4]

Name of this pathway: Homologous recombination - Geomonas subterranea
KEGG pathway gsub03440
Class: Genetic Information Processing > Replication and repair
